# Tmem39b
Organism: Rattus norvegicus (translated from human by orthology)
Evidence: text mining, prediction, high-throughput screens or automatic expansion of pathway diagrams; not curated as such by hand
Identifier: A0A8I5ZXA8

Text-mined or predicted regulation:
1. E2f4 regulates transcription of Tmem39b [PAZAR, DoRothEA confidence D; PMID 21247883]
2. Gata2 (Endothelial transcription factor GATA-2) regulates transcription of Tmem39b [PAZAR, DoRothEA confidence D; PMID 21808000]
3. Transcription factors without a cited paper, each regulates transcription of Tmem39b: A0A8I5ZMQ8, Egr1, Esr1, Ets1, Fos, Spi1, Tfap2c [PAZAR, DoRothEA confidence D]; Foxa1 [HOCOMOCO, PAZAR, DoRothEA confidence C]